# Folate biosynthesis - Glutamicibacter mishrai
KEGG pathway gmi00790
Organism: Glutamicibacter mishrai (Prokaryotes > Bacteria > Actinomycetota > Glutamicibacter)
The steps and any description are KEGG's general ones. This genome's genes are matched to them by orthology.
Class: Metabolism > Metabolism of cofactors and vitamins

Tetrahydrofolate biosynthesis, GTP => THF (module M00126, partly present)
Step 1: GTP => Formamidopyrimidine nucleoside triphosphate. GTP + H2O <=> Formamidopyrimidine nucleoside triphosphate (R00428, EC 3.5.4.16). Catalysed by GTP cyclohydrolase IA: folE (NMP99_00490).
Step 2: Formamidopyrimidine nucleoside triphosphate => 2,5-Diaminopyrimidine nucleoside triphosphate. Formamidopyrimidine nucleoside triphosphate + H2O <=> 2,5-Diaminopyrimidine nucleoside triphosphate + Formate (R05046, EC 3.5.4.16). Catalysed by GTP cyclohydrolase IA: folE.
Step 3: 2,5-Diaminopyrimidine nucleoside triphosphate <=> 2,5-Diamino-6-(5'-triphosphoryl-3',4'-trihydroxy-2'-oxopentyl)-amino-4-oxopyrimidine (R05048, EC 3.5.4.16). Catalysed by GTP cyclohydrolase IA: folE.
Step 4: 2,5-Diamino-6-(5'-triphosphoryl-3',4'-trihydroxy-2'-oxopentyl)-amino-4-oxopyrimidine => 7,8-Dihydroneopterin 3'-triphosphate. 7,8-Dihydroneopterin 3'-triphosphate + H2O <=> 2,5-Diamino-6-(5'-triphosphoryl-3',4'-trihydroxy-2'-oxopentyl)-amino-4-oxopyrimidine (R04639, EC 3.5.4.16). Catalysed by GTP cyclohydrolase IA: folE.
Step 5: 7,8-Dihydroneopterin 3'-triphosphate => Dihydroneopterin phosphate. Reaction R04638. No gene is listed for this step.
Step 6: Dihydroneopterin phosphate => 7,8-Dihydroneopterin. Reaction R04621. No gene is listed for this step.
Alternative to steps 5-6: 7,8-Dihydroneopterin 3'-triphosphate => 7,8-Dihydroneopterin. 7,8-Dihydroneopterin 3'-triphosphate + 3 H2O <=> 7,8-Dihydroneopterin + 3 Orthophosphate (R04620, EC 3.1.3.1). Catalysed by alkaline phosphatase D: NMP99_01810.
Step 7: 7,8-Dihydroneopterin => 6-(Hydroxymethyl)-7,8-dihydropterin. 7,8-Dihydroneopterin <=> Glycolaldehyde + 6-(Hydroxymethyl)-7,8-dihydropterin (R03504, EC 4.1.2.25). Catalysed by dihydroneopterin aldolase / 2-amino-4-hydroxy-6-hydroxymethyldihydropteridine diphosphokinase: folK (NMP99_00500).
Step 8: 6-(Hydroxymethyl)-7,8-dihydropterin => 6-Hydroxymethyl-7,8-dihydropterin diphosphate. ATP + 6-(Hydroxymethyl)-7,8-dihydropterin <=> AMP + 6-Hydroxymethyl-7,8-dihydropterin diphosphate (R03503, EC 2.7.6.3). Catalysed by dihydroneopterin aldolase / 2-amino-4-hydroxy-6-hydroxymethyldihydropteridine diphosphokinase: folK.
Step 9: From the product of step 7: 6-(Hydroxymethyl)-7,8-dihydropterin => Dihydropteroate. 6-(Hydroxymethyl)-7,8-dihydropterin + 4-Aminobenzoate <=> Dihydropteroate + H2O (R03066, EC 2.5.1.15). Catalysed by dihydropteroate synthase: folP (NMP99_10800), folP (NMP99_00495).
Step 10: From the product of step 8: 6-Hydroxymethyl-7,8-dihydropterin diphosphate => Dihydropteroate. 6-Hydroxymethyl-7,8-dihydropterin diphosphate + 4-Aminobenzoate <=> Diphosphate + Dihydropteroate (R03067, EC 2.5.1.15). Catalysed by dihydropteroate synthase: folP.
Step 11: Dihydropteroate => Dihydrofolate. ATP + Dihydropteroate + L-Glutamate <=> ADP + Orthophosphate + Dihydrofolate (R02237, EC 6.3.2.12, 6.3.2.17). Catalysed by dihydrofolate synthase / folylpolyglutamate synthase: NMP99_09425.
Step 12: Dihydrofolate <=> Tetrahydrofolate. Tetrahydrofolate + NAD+ <=> Dihydrofolate + NADH + H+ (R00936, EC 1.5.1.3). Catalysed by dihydrofolate reductase: NMP99_12280. Alternatively: Tetrahydrofolate + NADP+ <=> Dihydrofolate + NADPH + H+ (R00939, EC 1.5.1.3). Catalysed by dihydrofolate reductase: NMP99_12280.

Molybdenum cofactor biosynthesis, GTP => molybdenum cofactor (module M00880, partly present)
Step 1: GTP => (8S)-3',8-Cyclo-7,8-dihydroguanosine 5'-triphosphate. GTP + S-Adenosyl-L-methionine + Reduced acceptor <=> (8S)-3',8-Cyclo-7,8-dihydroguanosine 5'-triphosphate + 5'-Deoxyadenosine + L-Methionine + Acceptor (R09394, EC 4.1.99.22). Catalysed by GTP 3',8-cyclase: moaA (NMP99_02380).
Step 2: (8S)-3',8-Cyclo-7,8-dihydroguanosine 5'-triphosphate => Precursor Z. (8S)-3',8-Cyclo-7,8-dihydroguanosine 5'-triphosphate + H2O <=> Precursor Z + Diphosphate (R11372, EC 4.6.1.17). Catalysed by cyclic pyranopterin monophosphate synthase: moaC (NMP99_02310).
Step 3: Precursor Z => Molybdopterin. Precursor Z + 2 Thiocarboxy-[sulfur-carrier protein] <=> Molybdopterin + 2 Sulfur-carrier protein (R09395, EC 2.8.1.12). Catalysed by molybdopterin synthase catalytic subunit: NMP99_02330.
Step 4: Molybdopterin => Adenylated molybdopterin. Reaction R09726. No gene is listed for this step.
Step 5: Adenylated molybdopterin => Molybdoenzyme molybdenum cofactor. Adenylated molybdopterin + Molybdate <=> Molybdoenzyme molybdenum cofactor + AMP + H2O (R09735, EC 2.10.1.1). Catalysed by molybdopterin molybdotransferase: NMP99_02315.

Further reactions
GTP => 2,5-Diamino-6-(5-phospho-D-ribosylamino)pyrimidin-4(3H)-one. GTP + 4 H2O <=> Formate + 2,5-Diamino-6-(5-phospho-D-ribosylamino)pyrimidin-4(3H)-one + 2 Orthophosphate (R00425, EC 3.5.4.25). Catalysed by 3,4-dihydroxy 2-butanone 4-phosphate synthase / GTP cyclohydrolase II: ribB (NMP99_10095).
Dihydrofolate <=> Folate. Dihydrofolate + NAD+ <=> Folate + NADH + H+ (R02235, EC 1.5.1.3). Catalysed by dihydrofolate reductase: NMP99_12280.
Folate => Tetrahydrofolate. Tetrahydrofolate + 2 NAD+ <=> Folate + 2 NADH + 2 H+ (R00937, EC 1.5.1.3). Catalysed by dihydrofolate reductase: NMP99_12280.
Tetrahydrofolate <=> THF-L-glutamate. ATP + Tetrahydrofolate + L-Glutamate <=> ADP + Orthophosphate + THF-L-glutamate (R00942, EC 6.3.2.17). Catalysed by dihydrofolate synthase / folylpolyglutamate synthase: NMP99_09425.
Folate => Tetrahydrofolate. Tetrahydrofolate + 2 NADP+ <=> Folate + 2 NADPH + 2 H+ (R00940, EC 1.5.1.3). Catalysed by dihydrofolate reductase: NMP99_12280.
Dihydrofolate <=> Folate. Dihydrofolate + NADP+ <=> Folate + NADPH + H+ (R02236, EC 1.5.1.3). Catalysed by dihydrofolate reductase: NMP99_12280.
7,8-Dihydrobiopterin => Tetrahydrobiopterin. Tetrahydrobiopterin + NADP+ <=> 7,8-Dihydrobiopterin + NADPH + H+ (R11765, EC 1.5.1.3). Catalysed by dihydrofolate reductase: NMP99_12280.
Chorismate => 4-Amino-4-deoxychorismate. Chorismate + L-Glutamine <=> 4-Amino-4-deoxychorismate + L-Glutamate (R01716, EC 2.6.1.85). Catalysed by para-aminobenzoate synthetase component II: NMP99_00115; para-aminobenzoate synthetase: NMP99_13050.
4-Amino-4-deoxychorismate => 4-Aminobenzoate. 4-Amino-4-deoxychorismate <=> 4-Aminobenzoate + Pyruvate (R05553, EC 4.1.3.38). Catalysed by 4-amino-4-deoxychorismate lyase: NMP99_13060.
THF-polyglutamate <=> THF-polyglutamate. ATP + THF-polyglutamate(n) + L-Glutamate <=> ADP + Orthophosphate + THF-polyglutamate(n+1) (R04241, EC 6.3.2.17). Catalysed by dihydrofolate synthase / folylpolyglutamate synthase: NMP99_09425.

Compounds on the reference map, across all species
GTP; Tetrahydrofolate; 5-Phospho-alpha-D-ribose 1-diphosphate; 4-Hydroxybenzoate; Chorismate; Glycolaldehyde; Dihydrobiopterin; Tetrahydrobiopterin; Dihydrofolate; Folate; 4-Aminobenzoate; Sepiapterin; Dihydropteroate; 5,6,7,8-Tetrahydromethanopterin; 6-(Hydroxymethyl)-7,8-dihydropterin; 2,5-Diamino-6-(5-phospho-D-ribosylamino)pyrimidin-4(3H)-one; Pyrimidodiazepine; 7,8-Dihydrobiopterin; THF-polyglutamate; 6-Pyruvoyltetrahydropterin; 6-Lactoyl-5,6,7,8-tetrahydropterin; 6-Hydroxymethyl-7,8-dihydropterin diphosphate; 7,8-Dihydroneopterin; 7,8-Dihydroneopterin 3'-triphosphate; Formamidopyrimidine nucleoside triphosphate; 2,5-Diaminopyrimidine nucleoside triphosphate; Molybdopterin; Dihydroneopterin phosphate; Neopterin; 7,8-Dihydromethanopterin; 2,5-Diamino-6-(5'-triphosphoryl-3',4'-trihydroxy-2'-oxopentyl)-amino-4-oxopyrimidine; Biopterin; THF-L-glutamate; 4-Amino-4-deoxychorismate; 4a-Hydroxytetrahydrobiopterin; 7-Cyano-7-carbaguanine; 7-Aminomethyl-7-carbaguanine; Molybdoenzyme molybdenum cofactor; Precursor Z; Tetrahydrosarcinapterin; Adenylated molybdopterin; Guanylyl molybdenum cofactor; 6-Carboxy-5,6,7,8-tetrahydropterin; 7-Carboxy-7-carbaguanine; L-threo-Tetrahydrobiopterin; 4-(beta-D-Ribofuranosyl)aniline 5'-phosphate; N-[(7,8-Dihydropterin-6-yl)methyl]-4-(beta-D-ribofuranosyl)aniline 5'-phosphate; 7,8-Dihydroneopterin 2'-phosphate; 7,8-Dihydroneopterin 2',3'-cyclic phosphate; 5,6,7,8-Tetrahydromonapterin; 7,8-Dihydromonapterin; 7,8-Dihydroxanthopterin; 7,8-Dihydromonapterin 3'-triphosphate; 4-(beta-D-Ribofuranosyl)phenol 5'-phosphate; (8S)-3',8-Cyclo-7,8-dihydroguanosine 5'-triphosphate; Cytidylyl molybdenum cofactor; Thio-molybdenum cofactor; 6-(1'-Hydroxy-2'-oxopropyl)-tetrahydropterin

Related pathways
Purine metabolism; Benzoate degradation; Phenylalanine, tyrosine and tryptophan biosynthesis; One carbon pool by folate; Methane metabolism
